Tyrosine metabolism in Belliella baltica DSM 15883
Subsystem of EMBL GEMs Belliella baltica DSM 15883, a genome-scale metabolic model of Belliella baltica DSM 15883. It holds 5 reactions and 4 genes.
The model file names no subsystems; reactions are grouped by the subsystem or pathway that their identifiers have in BiGG, VMH, KEGG or MetaCyc, so a group may be only a fragment of its pathway.

1. 4 Hydroxyphenylpyruvateoxygen oxidoreductase (34HPPOR), EC 1.13.11.27
   3-(4-Hydroxyphenyl)pyruvate + O2 => CO2 + Homogentisate  (cytosol)
   Genes: WP_014773381.1

2. Homogentisateoxygen 1 2 oxidoreductase  decyclizing (HGNTOR), EC 1.13.11.5
   O2 + Homogentisate => H+ + 4 Maleylacetoacetate  (cytosol)
   Genes: WP_014771013.1

3. Maleylacetoacetate isomerase (MACACI), EC 5.2.1.2
   4 Maleylacetoacetate => 4 Fumarylacetoacetate  (cytosol)

4. Fumarylacetoacetase (FUMAC), EC 3.7.1.2
   H2O + 4 Fumarylacetoacetate => Acetoacetate + Fumarate + H+  (cytosol)
   Genes: WP_014773723.1

5. 2-hydroxyhepta-2,4-diene-1,7-dioate isomerase (HHDDI)
   2-Hydroxyhepta-2-4-dienedioate <=> 2-Oxohept-3-ene-1,7-dioate  (cytosol)
   Genes: WP_014773505.1

Genes: WP_014773381.1, WP_014773723.1, WP_014771013.1, WP_014773505.1